Pathway: Mannose type O-glycan biosynthesis - Mycobacterium lacus
KEGG pathway mlj00515
Organism: Mycobacterium lacus (Prokaryotes > Bacteria > Actinomycetota > Mycobacterium)
Projected from a reference pathway through KEGG orthologs, so not all of it need apply to this organism.
Only part of this genome's gene assignments is listed here.
Class: Metabolism > Glycan biosynthesis and metabolism

## Reactions
  Dolichyl phosphate D-mannose + [Protein]-L-serine => (Man)1 (Ser/Thr)1. Dolichyl phosphate D-mannose + [Protein]-L-serine <=> Dolichyl phosphate + G13027 (R07620, EC 2.4.1.109). Catalysed by dolichyl-phosphate-mannose-protein mannosyltransferase: pmt (MLAC_31580).
